Target: Arid1a
Organism: Mus musculus (translated from human by orthology)
Evidence: text mining, prediction, high-throughput screens or automatic expansion of pathway diagrams; not curated as such by hand
Identifier: A2BH40
Protein name: AT-rich interactive domain-containing protein 1A

Text-mined or predicted regulation:
1. Gsk3b (Glycogen synthase kinase-3 beta) acts on Arid1a [NetworKIN; PMID 17570479]
2. Mapk8 acts on Arid1a [NetworKIN; PMID 17570479]
3. Mapk9 (Mitogen-activated protein kinase 9) acts on Arid1a [NetworKIN; PMID 17570479]
4. Transcription factors without a cited paper, each regulates transcription of Arid1a: Arid3a, Atf1, Atf3, Bhlhe40, Cebpd, Clock, Creb1, Creb3, Deaf1, E2f6, Ebf1, Elf1, Erg, Etv1, Etv4, Fli1, Foxk2, Foxm1, Foxo1, Gabpa, Grhl2, Gtf2b, Hbp1, Hhex, Hmbox1, Hmgn3, Hoxb13, Irf1, Irf2, Irf4, Junb, Klf1, Klf4, Klf5, Klf9, Lef1, Maf, Mafb, Maff, Max, Mbd1, Mef2a, Meis1, Meis2, Mnt, Mxi1, Myb, Myc, Mycn, Mynn, Myod1, Neurod1, Nfatc1, Nfe2l2, Nfya, Nfyb, Nr1h2, Nr2f2, Nr3c1, Nr4a1, Pax5, Pbx2, Pgr, Pknox1, Pou5f1, Rbpj, Rfx5, Runx1, Rxra, Smad3, Smad5, Sox6, Sox9, Srf, Stat5a, Stat5b, Tbp, Tcf12, Tcf3, Tcf7l2, Tead4, Terf2, Tfap4, Tfdp1, Tgif2, Usf1, Vdr, Yy1, Zbtb33, Zc3h8, Zfx, Zhx2, Znf207, Znf24, Znf318 [ReMap, DoRothEA confidence D]; Atf2, Gata1, Maz, Tal1 [HOCOMOCO, ReMap, DoRothEA confidence C]; Atf7, Crem, Gm28047, Ikzf1, Klf13, Kmt2b, Smad1, Tp53, Zfp384 [ARACNe-GTEx, ReMap, DoRothEA confidence C]; Creb3l1, E2f7, Mef2c, Mybl2, Nfe2, Rela [JASPAR, ReMap, DoRothEA confidence C]; Ctcf [ARACNe-GTEx, PAZAR, DoRothEA confidence D]; Egr1, Ets1, Foxp1, Hnf4a, Mitf, Prdm14, Stat1 [PAZAR, ReMap, DoRothEA confidence B]; Esr1, Gata3 [JASPAR, PAZAR, DoRothEA confidence C]; Fos, Foxa1, Tfap2c, Znf263 [PAZAR, DoRothEA confidence D]; Jun, Jund [ENCODE-proximal, HOCOMOCO, JASPAR, ReMap, DoRothEA confidence C]; Nfic, Nfkb1 [ARACNe-GTEx, HOCOMOCO, ReMap, DoRothEA confidence B]; Runx3 [HOCOMOCO, JASPAR, ReMap, DoRothEA confidence C]; Sp1 [ARACNe-GTEx, ENCODE-proximal, ReMap, DoRothEA confidence C]
5. Phosphorylation at Ser697 by Cdk2 [KEA; PMID 17570479]; Gsk3b [KEA; PMID 17570479]
6. Phosphorylation at Ser773 by Cdk2 [KEA; PMID 17570479]; Mapk9 [KEA; PMID 17570479]
7. Phosphorylation at Ser1756 by Cdk2 [KEA; PMID 17570479]; Gsk3b [KEA; PMID 17570479]; Mapk8 [KEA; PMID 17570479]